A KEGG organism pathway
Organism: Polaribacter sp. Q13 (Prokaryotes > Bacteria > Bacteroidota > Polaribacter)
The steps and any description are KEGG's general ones. This genome's genes are matched to them by orthology.

[Genes]
* JOP69_08320: M15 family metallopeptidase [K08641; EC 3.4.13.22]
* JOP69_08005: D-alanine--D-alanine ligase [K01921; EC 6.3.2.4]
* alr (JOP69_13625): (GenBank) alanine racemase [K01775; EC 5.1.1.1]
* JOP69_08620: UDP-N-acetylmuramoyl-tripeptide--D-alanyl-D-alanine ligase [K01929; EC 6.3.2.10]
* mraY (JOP69_16160): (GenBank) phospho-N-acetylmuramoyl-pentapeptide-transferase [K01000; EC 2.7.8.13]
* murG (JOP69_16175): (GenBank) undecaprenyldiphospho-muramoylpentapeptide beta-N-acetylglucosaminyltransferase [K02563; EC 2.4.1.227]

The pathway described above: Vancomycin resistance - Polaribacter sp. Q13
KEGG pathway polq01502
Class: Human Diseases > Drug resistance: antimicrobial

Vancomycin (VCM) is a glycopeptide antibiotic agent that inhibits the synthesis of peptidolgycan in the production of bacterial cell walls. It is active in most Gram-positive bacteria and acts by binding to the D-Ala-D-Ala C-terminus of pentapeptide, thus blocking the addition of subunits to the peptidoglycan backbone. The resistance to VCM was first described among enterococci in the late 1980s in Europe. Subsequently, vancomycin-resistant enteococci (VRE) have been observed in many countries. The genes encoding resistance are carried on plasmids that can tranfer themselves from cell to cell and on tranponsons that can jump from plamids to the chromosome. Up to now, at least six resistance operon types are characterized, namely VanA, VanB, VanC, VanD, VanE and VanG. The VanA and VanB operons are detected on plasmids or in the chromosome, whereas the rest are found in the chromosome. In addition, Streptomyces, which is non-pathogenic, non-glycopeptide-producing actinomycete, also shows high-level resistance to VCM. In Streptomyces, novel genes (vanK and vanJ) are characterized with no counterparts found in the resistance clusters of pathogenic bacteria. The expression of vancomycin resistance pathway is induced by the VanS-VanR two component system, and D-Ala-D-Lac or D-Ala-D-Ser dipsipeptides are formed in place of D-Ala-D-Ala dipeptide. Thus, VCM cannot bind to pentadepsipeptide[D-Lac] or pentadepsipeptide[D-Ser]. The D-Ala-D-Lac variation shows high levels of resistance to VCM, especially in VanA type, wheras the D-Ala-D-Ser variation shows low levels of resistance. The modified pepidoglycan can interact with cross-linking enzymes (PBPs), thus cell wall is successfully formed.
